Lipoprotein biosynthesis (N-acyl transfer) in Brachyspira hyodysenteriae WA1

Class: Protein modification. Proteins placed by automatic annotation (unreviewed entries).

Member: apolipoprotein N-acyltransferase (EC 2.3.1.269). Genes: cutE (BHWA1_02168, A0A3B6VL35)
  N-terminal S-1,2-diacyl-sn-glyceryl-L-cysteinyl-[lipoprotein] + a glycerophospholipid = N-acyl-S-1,2-diacyl-sn-glyceryl-L-cysteinyl-[lipoprotein] + a 2-acyl-sn-glycero-3-phospholipid + H(+) [RHEA:48228]
